Organism: Eragrostis curvula
Source: MapMan bin assignment (PLAZA 5.0)

Genes assigned to this bin (5):
EJB05_19780, EJB05_56410, EJB05_57486, EJB05_21055, EJB05_21056

MapMan bin: Cytoskeleton organisation > microfilament network > actin polymerisation > fimbrin actin-crosslinking factor
Identifier: 20.2.2.4
Parent bin: Cytoskeleton organisation > microfilament network > actin polymerisation
